1,2-propanediol degradation in Vagococcus fluvialis

Class: Polyol metabolism. Proteins placed by automatic annotation (unreviewed entries).

Member: phosphate propanoyltransferase (EC 2.3.1.222). Genes: CBF32_06210 (A0A369B3J1)
  propanoyl-CoA + phosphate = propanoyl phosphate + CoA [RHEA:28046]
